Pathway: Glycolysis / Gluconeogenesis - Gimesia aquarii
KEGG pathway gaw00010
Organism: Gimesia aquarii (Prokaryotes > Bacteria > Planctomycetota > Gimesia)
Genes are placed on KEGG's reference pathway by orthology. The organism may not use every step.
Only part of this genome's gene assignments is listed here.
Class: Metabolism > Carbohydrate metabolism

[Glycolysis (Embden-Meyerhof pathway), glucose => pyruvate (module M00001, complete in this genome)]
(1) alpha-D-Glucose => alpha-D-Glucose 6-phosphate. ATP + alpha-D-Glucose <=> ADP + alpha-D-Glucose 6-phosphate (R01786, EC 2.7.1.2). Catalysed by glucokinase: glcK_1 (V144x_06160), glcK_2 (V144x_10570), glcK_3 (V144x_41330).
(2) alpha-D-Glucose 6-phosphate <=> D-Fructose 6-phosphate (R13199, EC 5.3.1.9). Catalysed by glucose-6-phosphate isomerase: pgi (V144x_55440).
(3) D-Fructose 6-phosphate => D-Fructose 1,6-bisphosphate. ATP + D-Fructose 6-phosphate <=> ADP + D-Fructose 1,6-bisphosphate (R00756, EC 2.7.1.11). Catalysed by ATP-dependent phosphofructokinase / diphosphate-dependent phosphofructokinase: pfkA1_1 (V144x_29650), pfkA1_2 (V144x_36130), pfp (V144x_54630).
(4) D-Fructose 1,6-bisphosphate <=> Glycerone phosphate + D-Glyceraldehyde 3-phosphate (R01068, EC 4.1.2.13). Catalysed by fructose-bisphosphate aldolase, class II: fba (V144x_48320).
(5) Glycerone phosphate <=> D-Glyceraldehyde 3-phosphate. Reaction R01015.
(6) D-Glyceraldehyde 3-phosphate <=> 3-Phospho-D-glyceroyl phosphate. D-Glyceraldehyde 3-phosphate + Orthophosphate + NAD+ <=> 3-Phospho-D-glyceroyl phosphate + NADH + H+ (R01061, EC 1.2.1.12). Catalysed by glyceraldehyde 3-phosphate dehydrogenase (phosphorylating): gapA (V144x_33580).
(7) 3-Phospho-D-glyceroyl phosphate <=> 3-Phospho-D-glycerate. ATP + 3-Phospho-D-glycerate <=> ADP + 3-Phospho-D-glyceroyl phosphate (R01512, EC 2.7.2.3). Catalysed by phosphoglycerate kinase: pgk (V144x_52440).
(8) 3-Phospho-D-glycerate <=> 2-Phospho-D-glycerate. Reaction R01518.
(9) 2-Phospho-D-glycerate <=> Phosphoenolpyruvate. 2-Phospho-D-glycerate <=> Phosphoenolpyruvate + H2O (R00658, EC 4.2.1.11). Catalysed by enolase 1/2/3: eno_1 (V144x_03390), eno_2 (V144x_25770).
(10) Phosphoenolpyruvate => Pyruvate. ATP + Pyruvate <=> ADP + Phosphoenolpyruvate (R00200, EC 2.7.1.40). Catalysed by pyruvate kinase: pyk (V144x_03210).

[Pyruvate oxidation, pyruvate => acetyl-CoA (module M00307, complete in this genome)]
(1) Pyruvate + Thiamin diphosphate => 2-(alpha-Hydroxyethyl)thiamine diphosphate. Pyruvate + Thiamin diphosphate <=> 2-(alpha-Hydroxyethyl)thiamine diphosphate + CO2 (R00014, EC 1.2.4.1, 4.1.1.1). Catalysed by pyruvate dehydrogenase E1 component: aceE (V144x_24330); pyruvate decarboxylase: pdc (V144x_08770).
(2) 2-(alpha-Hydroxyethyl)thiamine diphosphate + Enzyme N6-(lipoyl)lysine <=> [Dihydrolipoyllysine-residue acetyltransferase] S-acetyldihydrolipoyllysine + Thiamin diphosphate (R03270, EC 1.2.4.1). Catalysed by pyruvate dehydrogenase E1 component: aceE.
(3) [Dihydrolipoyllysine-residue acetyltransferase] S-acetyldihydrolipoyllysine <=> Acetyl-CoA + Enzyme N6-(dihydrolipoyl)lysine. Acetyl-CoA + Enzyme N6-(dihydrolipoyl)lysine <=> CoA + [Dihydrolipoyllysine-residue acetyltransferase] S-acetyldihydrolipoyllysine (R02569, EC 2.3.1.12). Catalysed by pyruvate dehydrogenase E2 component (dihydrolipoyllysine-residue acetyltransferase): aceF (V144x_24320).
- Alternative to steps 1-3: Pyruvate => Acetyl-CoA. Pyruvate + CoA + NAD+ <=> Acetyl-CoA + CO2 + NADH + H+ (R00209, EC 1.2.1.104). Catalysed by pyruvate dehydrogenase E1 component: aceE; dihydrolipoyl dehydrogenase: lpd (V144x_16320), lpdA (V144x_24310); pyruvate dehydrogenase E2 component (dihydrolipoyllysine-residue acetyltransferase): aceF. Alternatively: 2 Reduced ferredoxin + Acetyl-CoA + CO2 + 2 H+ <=> 2 Oxidized ferredoxin + Pyruvate + CoA (R01196, EC 1.2.7.11). Catalysed by 2-oxoglutarate/2-oxoacid ferredoxin oxidoreductase subunit alpha: korA (V144x_07410); 2-oxoglutarate/2-oxoacid ferredoxin oxidoreductase subunit beta: korB (V144x_07420).
(4) Enzyme N6-(dihydrolipoyl)lysine <=> Enzyme N6-(lipoyl)lysine. Enzyme N6-(dihydrolipoyl)lysine + NAD+ <=> Enzyme N6-(lipoyl)lysine + NADH + H+ (R07618, EC 1.8.1.4). Catalysed by dihydrolipoyl dehydrogenase: lpd, lpdA.

[Further reactions]
- Oxaloacetate => Phosphoenolpyruvate. ATP + Oxaloacetate <=> ADP + Phosphoenolpyruvate + CO2 (R00341, EC 4.1.1.49). Catalysed by phosphoenolpyruvate carboxykinase (ATP): pckA (V144x_38710).
- alpha-D-Glucose <=> beta-D-Glucose (R01602, EC 5.1.3.3). Catalysed by aldose 1-epimerase: mro (V144x_48750), galM (V144x_55870).
- beta-D-Glucose => beta-D-Glucose 6-phosphate. ATP + beta-D-Glucose <=> ADP + beta-D-Glucose 6-phosphate (R01600, EC 2.7.1.2). Catalysed by glucokinase: glcK_1, glcK_2, glcK_3.
- alpha-D-Glucose 6-phosphate <=> beta-D-Glucose 6-phosphate (R02739, EC 5.3.1.9). Catalysed by glucose-6-phosphate isomerase: pgi.
- alpha-D-Glucose 6-phosphate <=> beta-D-Fructose 6-phosphate (R02740, EC 5.3.1.9). Catalysed by glucose-6-phosphate isomerase: pgi.
- D-Fructose 6-phosphate <=> D-Fructose 1,6-bisphosphate. Diphosphate + D-Fructose 6-phosphate <=> Orthophosphate + D-Fructose 1,6-bisphosphate (R00764, EC 2.7.1.90). Catalysed by ATP-dependent phosphofructokinase / diphosphate-dependent phosphofructokinase: pfkA1_1, pfkA1_2, pfp.
- Pyruvate <=> Phosphoenolpyruvate. ATP + Pyruvate + H2O <=> AMP + Phosphoenolpyruvate + Orthophosphate (R00199, EC 2.7.9.2). Catalysed by pyruvate, water dikinase: ppsA_1 (V144x_26320).
- Pyruvate <=> Phosphoenolpyruvate. ATP + Pyruvate + Orthophosphate <=> AMP + Phosphoenolpyruvate + Diphosphate (R00206, EC 2.7.9.1). Catalysed by pyruvate, orthophosphate dikinase: ppdK (V144x_46270).
- Acetate => Acetyl-CoA. ATP + Acetate + CoA <=> AMP + Diphosphate + Acetyl-CoA (R00235, EC 6.2.1.1). Catalysed by acetyl-CoA synthetase: acsA (V144x_56750).
- 2-(alpha-Hydroxyethyl)thiamine diphosphate => Acetaldehyde. Acetaldehyde + Thiamin diphosphate <=> 2-(alpha-Hydroxyethyl)thiamine diphosphate (R00755, EC 4.1.1.1). Catalysed by pyruvate decarboxylase: pdc.
- Acetaldehyde <=> Acetate. Acetaldehyde + NAD+ + H2O <=> Acetate + NADH + H+ (R00710, EC 1.2.1.3). Catalysed by aldehyde dehydrogenase (NAD+): aldA (V144x_21660), betB (V144x_28270).
- (S)-Lactate <=> Pyruvate. (S)-Lactate + NAD+ <=> Pyruvate + NADH + H+ (R00703, EC 1.1.1.27). Catalysed by L-lactate dehydrogenase: ldh (V144x_11450).
- Ethanol <=> Acetaldehyde. Ethanol + NAD+ <=> Acetaldehyde + NADH + H+ (R00754, EC 1.1.1.1). Catalysed by alcohol dehydrogenase, propanol-preferring: adhT (V144x_21890).
- D-Glucose 1-phosphate <=> alpha-D-Glucose 6-phosphate (R00959, EC 5.4.2.2). Catalysed by phosphoglucomutase: pgcA (V144x_49750); phosphomannomutase / phosphoglucomutase: algC_1 (V144x_16640).

[Modules complete in this genome]
- Glycolysis, core module involving three-carbon compounds (M00002)
- Glycolysis (Embden-Meyerhof pathway), glucose => pyruvate (M00001)
- Pyruvate oxidation, pyruvate => acetyl-CoA (M00307)
